Target: Wdr76
Organism: Mus musculus (translated from human by orthology)
Identifier: A6PWY4
Protein name: WD repeat-containing protein 76

Regulation collected from pathway and interaction resources:
E2f4 (Transcription factor E2F4) induces transcription of Wdr76 [DoRothEA-A, HTRI, HTRIdb, PAZAR, DoRothEA confidence A; PMID 11799066, 17531812]
Ar (Androgen receptor) regulates transcription of Wdr76 [HTRIdb; PMID 20610535]